Organism: Avena sativa

Inferred computationally, by protein orthology, from the curated rice pathway; names of forms and residue numbers follow that pathway's proteins.

Steps (the source gives no order):

Step 1. leucopelargonidin+alpha-ketoglutarate+O2->pelargonidin+succinate+CO2+H2O
leucopelargonidin + 2OG + O2 => pelargonidin + SUCCA + CO2 + H2O
Location: cytosol
Where:
  leucopelargonidin = cis-3,4-leucopelargonidin
  2OG = 2-oxoglutarate(2-)
  pelargonidin = pelargonidin chloride
  SUCCA = succinate(2-)

Step 2. Leucocyanidin oxygenase
leucocyanidin + 2OG + O2 => cyanidin + SUCCA + CO2 + H2O
Location: cytosol
Catalyst: Homologues of leucoanthocyanidin dioxygenase (LOC_OS01G27490.1), 2-oxoglutarate-dependent dioxygenase activity (EC 1.14.11)
Where:
  cyanidin = cyanidin cation
  Homologues of leucoanthocyanidin dioxygenase (LOC_OS01G27490.1) = any of AVESA.00001b.r3.7Dg0002596, AVESA.00001b.r3.6Cg0000187, AVESA.00001b.r3.7Dg0002972

Members (3): AVESA.00001b.r3.6Cg0000187, AVESA.00001b.r3.7Dg0002596, AVESA.00001b.r3.7Dg0002972

These steps make up the pathway: Anthocyanin biosynthesis (pelargonidin 3-O-glucoside, cyanidin 3-O-glucoside)
Plant Reactome R-ASA-1119440; GO: anthocyanin-containing compound biosynthetic process (GO:0009718)

Part of: Secondary metabolism